Metabolic network seed_Seed100226_1 of Streptomyces coelicolor (strain ATCC BAA-471 / A3(2) / M145): one group of reactions.

- porphobilinogen:(4-[2-carboxyethyl]-3-[carboxymethyl]pyrrol-2-yl)methyltransferase (hydrolysing) (rxn00060): 4 porphobilinogen + H2O => hydroxymethylbilane + 4 NH4(+) [cytoplasm]. Genes: peg.3278 or peg.7277
- Phosphoenolpyruvate:3-phosphoshikimate 5-O-(1-carboxyvinyl)-transferase (rxn02476): 3-phosphoshikimate + phosphoenolpyruvate <=> 5-O-(1-carboxyvinyl)-3-phosphoshikimate + phosphate [cytoplasm]. Genes: peg.5167 or peg.6756
- O-Succinyl-L-homoserine succinate-lyase (deaminating; 2-oxobutanoate-forming) (rxn00740): O-succinyl-L-homoserine + H2O => 2-oxobutanoate + H(+) + succinate + NH4(+) [cytoplasm]. Genes: peg.4913
- R05611 (rxn12008): all-trans-heptaprenyl diphosphate + isopentenyl diphosphate => diphosphate + all-trans-octaprenyl diphosphate [cytoplasm]. Genes: peg.4538 or peg.5205 or peg.6700
- O-Acetyl-L-homoserine succinate-lyase (adding cysteine) (rxn02302): D-cystathionine + H(+) + acetate <=> O-acetyl-L-homoserine + L-cysteine [cytoplasm]. Genes: peg.4913
- 2-amino-4-hydroxy-6-hydroxymethyl-7,8-dihydropteridine:4-aminobenzoate 2-amino-4-hydroxydihydropteridine-6-methenyltransferase (rxn02200): 4-aminobenzoate + 6-hydroxymethyl-7,8-dihydropterin <=> 7,8-dihydropteroate + H2O [cytoplasm]. Genes: peg.3358
- geranylgeranyl-diphosphate:isopentenyl-diphosphate transtransferase (rxn05287): (2E,6E,10E)-geranylgeranyl diphosphate + isopentenyl diphosphate => diphosphate + (2E,6E,10E,14E)-geranylfarnesyl diphosphate [cytoplasm]. Genes: peg.4538 or peg.5205 or peg.6700
- R05612 (rxn03891): all-trans-hexaprenyl diphosphate + isopentenyl diphosphate => diphosphate + all-trans-heptaprenyl diphosphate [cytoplasm]. Genes: peg.4538 or peg.5205 or peg.6700
- R05613 (rxn03892): (2E,6E,10E,14E)-geranylfarnesyl diphosphate + isopentenyl diphosphate => diphosphate + all-trans-hexaprenyl diphosphate [cytoplasm]. Genes: peg.4538 or peg.5205 or peg.6700
- R02508 (rxn01816): D-cystathionine + H(+) + succinate <=> L-cysteine + O-succinyl-L-homoserine [cytoplasm]. Genes: peg.4913
- prephytoene diphosphate:geranylgeranyl-diphosphate geranylgeranyltransferase (rxn05031): prephytoene diphosphate => diphosphate + all-trans-phytoene + H(+) [cytoplasm]. Genes: peg.167 or (peg.6696 and peg.6697)
- 2-amino-4-hydroxy-6-hydroxymethyl-7,8-dihydropteridine-diphosphate:4-aminobenzoate 2-amino-4-hydroxydihydropteridine-6-methenyltransferase (rxn02201): 4-aminobenzoate + (7,8-dihydropterin-6-yl)methyl diphosphate => diphosphate + 7,8-dihydropteroate [cytoplasm]. Genes: peg.3358
- phosphoenolpyruvate:N-acetyl-D-mannosamine C-(1-carboxyvinyl)transferase (phosphate-hydrolysing, 2-carboxy-2-oxoethyl-forming) (rxn01316): N-acetyl-D-mannosamine + phosphoenolpyruvate + H2O => N-acetylneuraminate + phosphate [cytoplasm]. Genes: peg.4836
- 2-methyl-4-amino-5-hydroxymethylpyrimidine-diphosphate:4-methyl-5-(2-phosphoethyl)-thiazole 2-methyl-4-aminopyridine-5-methenyltransferase (rxn02305): 4-amino-2-methyl-5-(diphosphooxymethyl)pyrimidine + H(+) + 4-methyl-5-(2-phosphooxyethyl)-thiazole <=> diphosphate + thiamine phosphate [cytoplasm]. Genes: peg.2070
- S-adenosylmethioninamine:putrescine 3-aminopropyltransferase (rxn01406): S-methyl-5'-thioadenosine + spermidine + H(+) <=> S-adenosyl 3-(methylsulfanyl)propylamine + putrescine [cytoplasm]. Genes: peg.2420 or peg.3612
- (2E,6E)-farnesyl-diphosphate:isopentenyl-diphosphate cistransferase (adding 8 isopentenyl units) (rxn04308): (2Z,6E,10E)-geranylgeranyl diphosphate + 7 isopentenyl diphosphate => 7 diphosphate + di-trans,octa-cis-undecaprenyl diphosphate [cytoplasm]. Genes: peg.2474 or peg.3815
- all-trans-octaprenyl-diphosphate:4-hydroxybenzoate 3-octaprenyltransferase (rxn03893): all-trans-octaprenyl diphosphate + 4-hydroxybenzoate => diphosphate + 4-hydroxy-3-(all-trans-octaprenyl)benzoate [cytoplasm]. Genes: peg.4446
- glycerone phosphate:iminosuccinate alkyltransferase (cyclizing) (rxn02988): Iminoaspartate + dihydroxyacetone phosphate => H(+) + quinolinate + phosphate + 2 H2O [cytoplasm]. Genes: peg.2128
- Heme O synthase, mitochondrial (rxn08707): diphosphate + Fe(II)-heme o <=> (2E,6E)-farnesyl diphosphate + heme b + 2 H(+) + H2O [cytoplasm]. Genes: peg.1901
- ATP:cob(I)alamin Co-beta-adenosyltransferase (rxn08194): adenosylcob(III)alamin + triphosphate <=> Cbl + ATP + H(+) [cytoplasm]. Genes: peg.1818 or peg.5333
- Geranylgeranyl-diphosphate:geranylgeranyl-diphosphate geranylgeranyltransferase (rxn01489): H(+) + 2 (2E,6E,10E)-geranylgeranyl diphosphate => diphosphate + prephytoene diphosphate [cytoplasm]. Genes: peg.167 or (peg.6696 and peg.6697)
- Phosphoenolpyruvate:UDP-N-acetyl-D-glucosamine 1-carboxyvinyl-transferase (rxn00461): UDP-N-acetyl-alpha-D-glucosamine + phosphoenolpyruvate <=> UDP-N-acetyl-3-O-(1-carboxyvinyl)-alpha-D-glucosamine + phosphate [cytoplasm]. Genes: peg.2911 or peg.5945
- prephytoene diphosphate:geranylgeranyl-diphosphate geranylgeranyltransferase (rxn02945): prephytoene diphosphate => diphosphate + 15-cis-phytoene + H(+) [cytoplasm]. Genes: peg.167 or (peg.6696 and peg.6697)
- ATP:cob(I)yrinic acid-a,c-diamide Cobeta-adenosyltransferase (rxn03535): ATP + Cob(I)yrinate diamide + H(+) <=> adenosylcob(III)yrinate a,c-diamide + triphosphate [cytoplasm]. Genes: peg.1818 or peg.5333
- trans,trans-Farnesyl-diphosphate:isopentenyl-diphosphate farnesyltranstransferase (rxn01486): (2E,6E)-farnesyl diphosphate + isopentenyl diphosphate => diphosphate + (2E,6E,10E)-geranylgeranyl diphosphate [cytoplasm]. Genes: peg.165 or peg.536 or peg.4538 or peg.5205 or peg.6700
- ATP:L-methionine S-adenosyltransferase (rxn00126): ATP + L-methionine + H2O => diphosphate + S-adenosyl-L-methionine + phosphate [cytoplasm]. Genes: peg.1443
- ATP:cobinamide Cobeta-adenosyltransferase (rxn05029): adenosylcob(III)inamide + triphosphate <=> ATP + Cobinamide + H(+) [cytoplasm]. Genes: peg.1818 or peg.5333
- 5-amino-6-(D-ribitylamino)uracil butanedionetransferase (rxn03080): 6,7-dimethyl-8-(1-D-ribityl)lumazine + H(+) + phosphate + 2 H2O <=> 1-deoxy-L-glycero-tetrulose 4-phosphate + 4--1-D-Ribitylamino-5-aminouracil [cytoplasm]. Genes: peg.1407
- Geranyl-diphosphate:isopentenyl-diphosphate geranyltrans-transferase (rxn01466): (2E)-geranyl diphosphate + isopentenyl diphosphate => diphosphate + (2E,6E)-farnesyl diphosphate [cytoplasm]. Genes: peg.165 or peg.536 or peg.4538 or peg.5205 or peg.6700
- Farnesyl diphosphate:Isopentenyl diphosphate farnesyl cistransferase (rxn03843): (2E,6E)-farnesyl diphosphate + isopentenyl diphosphate => (2Z,6E,10E)-geranylgeranyl diphosphate + diphosphate [cytoplasm]. Genes: peg.2474 or peg.3815
- 6,7-Dimethyl-8-(1-D-ribityl)lumazine:6,7-dimethyl-8-(1-D-ribityl)lumazine 2,3-butanediyltransferase (rxn00048): 2 6,7-dimethyl-8-(1-D-ribityl)lumazine + H(+) => 4--1-D-Ribitylamino-5-aminouracil + riboflavin [cytoplasm]. Genes: peg.1410
- Phosphoenolpyruvate:D-erythrose-4-phosphate C-(1-carboxyvinyl)transferase (phosphate hydrolysing, 2-carboxy-2-oxoethyl-forming) (rxn01332): D-erythrose 4-phosphate + phosphoenolpyruvate + H2O => 7-phospho-2-dehydro-3-deoxy-D-arabino-heptonate + phosphate [cytoplasm]. Genes: peg.3170 or peg.1985 or peg.4739 or peg.2081
- GPPSYN-RXN (rxn01213): dimethylallyl diphosphate + isopentenyl diphosphate => (2E)-geranyl diphosphate + diphosphate [cytoplasm]. Genes: peg.165 or peg.536 or peg.4538 or peg.5205 or peg.6700

Group: Transferases: transferring alkyl or aryl groups, other than methyl groups (EC 2.5)
